DTTP biosynthesis in Oceanobacillus zhaokaii

Class: Pyrimidine metabolism. Proteins placed by automatic annotation (unreviewed entries).

Member: thymidylate synthase (EC 2.1.1.45). Genes: thyA (CUC15_10440, A0A345PH34)
  dUMP + (6R)-5,10-methylene-5,6,7,8-tetrahydrofolate = 7,8-dihydrofolate + dTMP [RHEA:12104]
